Peptidoglycan biosynthesis in Hymenobacter psychrotolerans DSM 18569

Class: Cell wall biogenesis. Proteins placed by automatic annotation (unreviewed entries).

Member: UDP-N-acetylmuramate dehydrogenase (EC 1.3.1.98). Genes: murB (SAMN02746009_01340, A0A1M6UF15)
  UDP-N-acetyl-alpha-D-muramate + NADP(+) = UDP-N-acetyl-3-O-(1-carboxyvinyl)-alpha-D-glucosamine + NADPH + H(+) [RHEA:12248]
Member: glutamate racemase (EC 5.1.1.3). Genes: murI (SAMN02746009_02048, A0A1M6XI54)
  L-glutamate = D-glutamate [RHEA:12813]
Member: UDP-N-acetylmuramoyl-L-alanine--D-glutamate ligase (EC 6.3.2.9). Genes: murD (SAMN02746009_01649, A0A1M6VTL9)
  UDP-N-acetyl-alpha-D-muramoyl-L-alanine + D-glutamate + ATP = UDP-N-acetyl-alpha-D-muramoyl-L-alanyl-D-glutamate + ADP + phosphate + H(+) [RHEA:16429]
Member: UDP-N-acetylglucosamine 1-carboxyvinyltransferase (EC 2.5.1.7). Genes: murA (SAMN02746009_01104, A0A1M6T800)
  phosphoenolpyruvate + UDP-N-acetyl-alpha-D-glucosamine = UDP-N-acetyl-3-O-(1-carboxyvinyl)-alpha-D-glucosamine + phosphate [RHEA:18681]
Member: UDP-N-acetylmuramate--L-alanine ligase (EC 6.3.2.8). Genes: SAMN02746009_01652 (A0A1M6VU18)
  UDP-N-acetyl-alpha-D-muramate + L-alanine + ATP = UDP-N-acetyl-alpha-D-muramoyl-L-alanine + ADP + phosphate + H(+) [RHEA:23372]
Member: UDP-N-acetylmuramoyl-L-alanyl-D-glutamate--2,6-diaminopimelate ligase (EC 6.3.2.13). Genes: murE (SAMN02746009_01647, A0A1M6VT19)
  UDP-N-acetyl-alpha-D-muramoyl-L-alanyl-D-glutamate + meso-2,6-diaminopimelate + ATP = UDP-N-acetyl-alpha-D-muramoyl-L-alanyl-gamma-D-glutamyl-meso-2,6-diaminopimelate + ADP + phosphate + H(+) [RHEA:23676]
Member: peptidoglycan glycosyltransferase (EC 2.4.99.28). Genes: mtgA (SAMN02746009_00890, A0A1M6SIU2)
  [GlcNAc-(1->4)-Mur2Ac(oyl-L-Ala-gamma-D-Glu-L-Lys-D-Ala-D-Ala)](n)-di-trans,octa-cis-undecaprenyl diphosphate + beta-D-GlcNAc-(1->4)-Mur2Ac(oyl-L-Ala-gamma-D-Glu-L-Lys-D-Ala-D-Ala)-di-trans,octa-cis-undecaprenyl diphosphate = [GlcNAc-(1->4)-Mur2Ac(oyl-L-Ala-gamma-D-Glu-L-Lys-D-Ala-D-Ala)](n+1)-di-trans,octa-cis-undecaprenyl diphosphate + di-trans,octa-cis-undecaprenyl diphosphate + H(+) [RHEA:23708]
Member: UDP-N-acetylmuramoyl-tripeptide--D-alanyl-D-alanine ligase (EC 6.3.2.10). Genes: murF (SAMN02746009_03022, A0A1M7BVQ7)
  D-alanyl-D-alanine + UDP-N-acetyl-alpha-D-muramoyl-L-alanyl-gamma-D-glutamyl-meso-2,6-diaminopimelate + ATP = UDP-N-acetyl-alpha-D-muramoyl-L-alanyl-gamma-D-glutamyl-meso-2,6-diaminopimeloyl-D-alanyl-D-alanine + ADP + phosphate + H(+) [RHEA:28374]
Member: phospho-N-acetylmuramoyl-pentapeptide-transferase (EC 2.7.8.13). Genes: mraY (SAMN02746009_01648, A0A1M6VTS1)
  UDP-N-acetyl-alpha-D-muramoyl-L-alanyl-gamma-D-glutamyl-meso-2,6-diaminopimeloyl-D-alanyl-D-alanine + di-trans,octa-cis-undecaprenyl phosphate = di-trans,octa-cis-undecaprenyl diphospho-N-acetyl-alpha-D-muramoyl-L-alanyl-D-glutamyl-meso-2,6-diaminopimeloyl-D-alanyl-D-alanine + UMP [RHEA:28386]
Member: undecaprenyldiphospho-muramoylpentapeptide beta-N-acetylglucosaminyltransferase (EC 2.4.1.227). Genes: murG (SAMN02746009_01651, A0A1M6VU36)
  di-trans,octa-cis-undecaprenyl diphospho-N-acetyl-alpha-D-muramoyl-L-alanyl-D-glutamyl-meso-2,6-diaminopimeloyl-D-alanyl-D-alanine + UDP-N-acetyl-alpha-D-glucosamine = di-trans,octa-cis-undecaprenyl diphospho-[N-acetyl-alpha-D-glucosaminyl-(1->4)]-N-acetyl-alpha-D-muramoyl-L-alanyl-D-glutamyl-meso-2,6-diaminopimeloyl-D-alanyl-D-alanine + UDP + H(+) [RHEA:31227]
Other members. Genes: SAMN02746009_01193 (A0A1M6TQX0), SAMN02746009_01402 (A0A1M6ULK6), SAMN02746009_03319 (A0A1M7D6P2)
